Pathway: Sphingolipid metabolism - Paenibacillus lentus
KEGG pathway plen00600
Organism: Paenibacillus lentus (Prokaryotes > Bacteria > Bacilli > Paenibacillus)
Genes are placed on KEGG's reference pathway by orthology. The organism may not use every step.
Class: Metabolism > Lipid metabolism

Reactions
- Digalactosylceramide => Galactosylceramide. Digalactosylceramide + H2O <=> Galactosylceramide + D-Galactose (R04019, EC 3.2.1.22). Catalysed by alpha-galactosidase: EIM92_02805; alpha-galactosidase: EIM92_18270, EIM92_05405.
- Glucosylceramide => N-Acylsphingosine. Glucosylceramide + H2O <=> D-Glucose + N-Acylsphingosine (R01498, EC 3.2.1.45). Catalysed by glucosylceramidase: EIM92_02715.
- Lactosylceramide => Glucosylceramide. Lactosylceramide + H2O <=> Glucosylceramide + D-Galactose (R03355, EC 3.2.1.23). Catalysed by beta-galactosidase: EIM92_09310, EIM92_21520, EIM92_03045, EIM92_16635, EIM92_21335.
- alpha-D-Galactosyl-(1->4)-beta-D-galactosyl-(1->4)-beta-D-glucosyl-(1<->1)-ceramide => Lactosylceramide. alpha-D-Galactosyl-(1->4)-beta-D-galactosyl-(1->4)-beta-D-glucosyl-(1<->1)-ceramide + H2O <=> D-Galactose + Lactosylceramide (R03618, EC 3.2.1.22). Catalysed by alpha-galactosidase: EIM92_02805; alpha-galactosidase: EIM92_18270, EIM92_05405.
- D-Glucosylsphingosine => Sphingosine. D-Glucosylsphingosine + H2O <=> D-Glucose + Sphingosine (R13178, EC 3.2.1.45). Catalysed by glucosylceramidase: EIM92_02715.
